Schizosaccharomyces_pombe (Yeast-Species-GEMs, models): Glycerolipid metabolism (part 1 of 3)
Organism: Schizosaccharomyces pombe
320 reactions and 16 genes.

reaction | equation | compartment | EC | gene rule | PMID
r_0173: aldehyde dehydrogenase (acetaldehyde, NADP) | acetaldehyde + H2O + NADP(+) -> acetate + 2 H+ + NADPH | cytoplasm | 1.2.1.4 | YF19_SCHPO | -
r_0174: aldehyde dehydrogenase (acetylaldehyde, NAD) | acetaldehyde + H2O + NAD -> acetate + 2 H+ + NADH | mitochondrion | 1.2.1.5 | YF19_SCHPO | -
r_0175: aldehyde dehydrogenase (acetylaldehyde, NADP) | acetaldehyde + H2O + NADP(+) -> acetate + 2 H+ + NADPH | mitochondrion | 1.2.1.5 | YF19_SCHPO | -
r_0176: aldehyde dehydrogenase (indole-3-acetaldehyde, NAD) | H2O + indol-3-ylacetaldehyde + NAD -> 2 H+ + indole-3-acetate + NADH | mitochondrion | 1.2.1.5 | YF19_SCHPO | -
r_0177: aldehyde dehydrogenase (indole-3-acetaldehyde, NADP) | H2O + indol-3-ylacetaldehyde + NADP(+) -> 2 H+ + indole-3-acetate + NADPH | cytoplasm | 1.2.1.4 | YF19_SCHPO | -
r_0178: aldehyde dehydrogenase (indole-3-acetaldehyde, NADP) | H2O + indol-3-ylacetaldehyde + NADP(+) -> 2 H+ + indole-3-acetate + NADPH | mitochondrion | 1.2.1.5 | YF19_SCHPO | -
r_0201: Aminobutyraldehyde dehydrogenase | 4-aminobutanal + H2O + NAD -> gamma-aminobutyrate + 2 H+ + NADH | mitochondrion | 1.2.1.5 | YF19_SCHPO | -
r_0354: dihydroxyacetone kinase | ATP + glycerone -> ADP + dihydroxyacetone phosphate + H+ | cytoplasm | 2.7.1.28, 2.7.1.29 | DAK2_SCHPO or DAK1_SCHPO | -
r_2308: glycerol-3-phosphate acyltransferase (16:0), ER membrane | palmitoyl-CoA + glycerol 3-phosphate -> CoA + 1-acyl-sn-glycerol 3-phosphate (16:0) | endoplasmic reticulum membrane | 2.3.1.15, 2.3.1.42 | YOL4_SCHPO | -
r_2332: 1-acyl-sn-glycerol-3-phosphate acyltransferase (1-16:0, 2-16:1), ER membrane | palmitoleoyl-CoA(4-) + 1-acyl-sn-glycerol 3-phosphate (16:0) -> CoA + phosphatidate (1-16:0, 2-16:1) | endoplasmic reticulum membrane | 2.3.1.23, 2.3.1.51 | ALE1_SCHPO | -
r_2344: PA phosphatase (1-16:0, 2-16:1), ER membrane | H2O + phosphatidate (1-16:0, 2-16:1) -> phosphate + diglyceride (1-16:0, 2-16:1) | endoplasmic reticulum membrane | 3.1.3.4 | NED1_SCHPO | -
r_2368: diacylglycerol acyltransferase (1-16:0, 2-16:1, 3-16:0), ER membrane | palmitoyl-CoA + diglyceride (1-16:0, 2-16:1) -> CoA + triglyceride (1-16:0, 2-16:1, 3-16:0) | endoplasmic reticulum membrane | 2.3.1.20, 2.3.1.22, 2.3.1.26 | AREH1_SCHPO or DGAT2_SCHPO | -
r_2376: diacylglycerol acyltransferase (1-16:0, 2-16:1, 3-16:1), ER membrane | palmitoleoyl-CoA(4-) + diglyceride (1-16:0, 2-16:1) -> CoA + triglyceride (1-16:0, 2-16:1, 3-16:1) | endoplasmic reticulum membrane | 2.3.1.20, 2.3.1.22, 2.3.1.26 | AREH1_SCHPO or DGAT2_SCHPO | -
r_2884: PE (1-16:0, 2-16:1) diacylglycerol (1-16:0, 2-16:1) acyltransferase, ER membrane | diglyceride (1-16:0, 2-16:1) + phosphatidylethanolamine (1-16:0, 2-16:1) <-> triglyceride (1-16:0, 2-16:1, 3-16:1) + 1-acylglycerophosphoethanolamine (16:0) | endoplasmic reticulum membrane | 2.3.1.158 | PDAT_SCHPO | -
r_2885: PE (1-16:1, 2-16:1) diacylglycerol (1-16:0, 2-16:1) acyltransferase, ER membrane | diglyceride (1-16:0, 2-16:1) + phosphatidylethanolamine (1-16:1, 2-16:1) <-> triglyceride (1-16:0, 2-16:1, 3-16:1) + 1-acylglycerophosphoethanolamine (16:1) | endoplasmic reticulum membrane | 2.3.1.158 | PDAT_SCHPO | -
r_2886: PE (1-18:0, 2-16:1) diacylglycerol (1-16:0, 2-16:1) acyltransferase, ER membrane | diglyceride (1-16:0, 2-16:1) + phosphatidylethanolamine (1-18:0, 2-16:1) <-> triglyceride (1-16:0, 2-16:1, 3-16:1) + 1-acylglycerophosphoethanolamine (18:0) | endoplasmic reticulum membrane | 2.3.1.158 | PDAT_SCHPO | -
r_2887: PE (1-18:1, 2-16:1) diacylglycerol (1-16:0, 2-16:1) acyltransferase, ER membrane | diglyceride (1-16:0, 2-16:1) + phosphatidylethanolamine (1-18:1, 2-16:1) <-> triglyceride (1-16:0, 2-16:1, 3-16:1) + 1-acylglycerophosphoethanolamine (18:1) | endoplasmic reticulum membrane | 2.3.1.158 | PDAT_SCHPO | -
r_2948: PC (1-16:0, 2-16:1) diacylglycerol (1-16:0, 2-16:1) acyltransferase, ER membrane | diglyceride (1-16:0, 2-16:1) + phosphatidylcholine (1-16:0, 2-16:1) <-> triglyceride (1-16:0, 2-16:1, 3-16:1) + 1-acylglycerophosphocholine (16:0) | endoplasmic reticulum membrane | 2.3.1.158 | PDAT_SCHPO | -
r_2949: PC (1-16:1, 2-16:1) diacylglycerol (1-16:0, 2-16:1) acyltransferase, ER membrane | diglyceride (1-16:0, 2-16:1) + phosphatidylcholine (1-16:1, 2-16:1) <-> triglyceride (1-16:0, 2-16:1, 3-16:1) + 1-acylglycerophosphocholine (16:1) | endoplasmic reticulum membrane | 2.3.1.158 | PDAT_SCHPO | -
r_2950: PC (1-18:0, 2-16:1) diacylglycerol (1-16:0, 2-16:1) acyltransferase, ER membrane | diglyceride (1-16:0, 2-16:1) + phosphatidylcholine (1-18:0, 2-16:1) <-> triglyceride (1-16:0, 2-16:1, 3-16:1) + 1-acylglycerophosphocholine (18:0) | endoplasmic reticulum membrane | 2.3.1.158 | PDAT_SCHPO | -
r_2951: PC (1-18:1, 2-16:1) diacylglycerol (1-16:0, 2-16:1) acyltransferase, ER membrane | diglyceride (1-16:0, 2-16:1) + phosphatidylcholine (1-18:1, 2-16:1) <-> triglyceride (1-16:0, 2-16:1, 3-16:1) + 1-acylglycerophosphocholine (18:1) | endoplasmic reticulum membrane | 2.3.1.158 | PDAT_SCHPO | -
r_2955: PC (1-18:1, 2-18:1) diacylglycerol (1-16:0, 2-16:1) acyltransferase, ER membrane | diglyceride (1-16:0, 2-16:1) + phosphatidylcholine (1-18:1, 2-18:1) <-> triglyceride (1-16:0, 2-16:1, 3-18:1) + 1-acylglycerophosphocholine (18:1) | endoplasmic reticulum membrane | 2.3.1.158 | PDAT_SCHPO | -
r_2888: PE (1-16:0, 2-18:1) diacylglycerol (1-16:0, 2-16:1) acyltransferase, ER membrane | diglyceride (1-16:0, 2-16:1) + phosphatidylethanolamine (1-16:0, 2-18:1) <-> triglyceride (1-16:0, 2-16:1, 3-18:1) + 1-acylglycerophosphoethanolamine (16:0) | endoplasmic reticulum membrane | 2.3.1.158 | PDAT_SCHPO | -
r_2889: PE (1-16:1, 2-18:1) diacylglycerol (1-16:0, 2-16:1) acyltransferase, ER membrane | diglyceride (1-16:0, 2-16:1) + phosphatidylethanolamine (1-16:1, 2-18:1) <-> triglyceride (1-16:0, 2-16:1, 3-18:1) + 1-acylglycerophosphoethanolamine (16:1) | endoplasmic reticulum membrane | 2.3.1.158 | PDAT_SCHPO | -
r_2890: PE (1-18:0, 2-18:1) diacylglycerol (1-16:0, 2-16:1) acyltransferase, ER membrane | diglyceride (1-16:0, 2-16:1) + phosphatidylethanolamine (1-18:0, 2-18:1) <-> triglyceride (1-16:0, 2-16:1, 3-18:1) + 1-acylglycerophosphoethanolamine (18:0) | endoplasmic reticulum membrane | 2.3.1.158 | PDAT_SCHPO | -
r_2891: PE (1-18:1, 2-18:1) diacylglycerol (1-16:0, 2-16:1) acyltransferase, ER membrane | diglyceride (1-16:0, 2-16:1) + phosphatidylethanolamine (1-18:1, 2-18:1) <-> triglyceride (1-16:0, 2-16:1, 3-18:1) + 1-acylglycerophosphoethanolamine (18:1) | endoplasmic reticulum membrane | 2.3.1.158 | PDAT_SCHPO | -
r_2952: PC (1-16:0, 2-18:1) diacylglycerol (1-16:0, 2-16:1) acyltransferase, ER membrane | diglyceride (1-16:0, 2-16:1) + phosphatidylcholine (1-16:0, 2-18:1) <-> triglyceride (1-16:0, 2-16:1, 3-18:1) + 1-acylglycerophosphocholine (16:0) | endoplasmic reticulum membrane | 2.3.1.158 | PDAT_SCHPO | -
r_2953: PC (1-16:1, 2-18:1) diacylglycerol (1-16:0, 2-16:1) acyltransferase, ER membrane | diglyceride (1-16:0, 2-16:1) + phosphatidylcholine (1-16:1, 2-18:1) <-> triglyceride (1-16:0, 2-16:1, 3-18:1) + 1-acylglycerophosphocholine (16:1) | endoplasmic reticulum membrane | 2.3.1.158 | PDAT_SCHPO | -
r_2954: PC (1-18:0, 2-18:1) diacylglycerol (1-16:0, 2-16:1) acyltransferase, ER membrane | diglyceride (1-16:0, 2-16:1) + phosphatidylcholine (1-18:0, 2-18:1) <-> triglyceride (1-16:0, 2-16:1, 3-18:1) + 1-acylglycerophosphocholine (18:0) | endoplasmic reticulum membrane | 2.3.1.158 | PDAT_SCHPO | -
r_2958: PC (1-18:0, 2-16:1) diacylglycerol (1-16:1, 2-16:1) acyltransferase, ER membrane | diglyceride (1-16:1, 2-16:1) + phosphatidylcholine (1-18:0, 2-16:1) <-> triglyceride (1-16:1, 2-16:1, 3-16:1) + 1-acylglycerophosphocholine (18:0) | endoplasmic reticulum membrane | 2.3.1.158 | PDAT_SCHPO | -
r_2892: PE (1-16:0, 2-16:1) diacylglycerol (1-16:1, 2-16:1) acyltransferase, ER membrane | diglyceride (1-16:1, 2-16:1) + phosphatidylethanolamine (1-16:0, 2-16:1) <-> triglyceride (1-16:1, 2-16:1, 3-16:1) + 1-acylglycerophosphoethanolamine (16:0) | endoplasmic reticulum membrane | 2.3.1.158 | PDAT_SCHPO | -
r_2893: PE (1-16:1, 2-16:1) diacylglycerol (1-16:1, 2-16:1) acyltransferase, ER membrane | diglyceride (1-16:1, 2-16:1) + phosphatidylethanolamine (1-16:1, 2-16:1) <-> triglyceride (1-16:1, 2-16:1, 3-16:1) + 1-acylglycerophosphoethanolamine (16:1) | endoplasmic reticulum membrane | 2.3.1.158 | PDAT_SCHPO | -
r_2894: PE (1-18:0, 2-16:1) diacylglycerol (1-16:1, 2-16:1) acyltransferase, ER membrane | diglyceride (1-16:1, 2-16:1) + phosphatidylethanolamine (1-18:0, 2-16:1) <-> triglyceride (1-16:1, 2-16:1, 3-16:1) + 1-acylglycerophosphoethanolamine (18:0) | endoplasmic reticulum membrane | 2.3.1.158 | PDAT_SCHPO | -
r_2895: PE (1-18:1, 2-16:1) diacylglycerol (1-16:1, 2-16:1) acyltransferase, ER membrane | diglyceride (1-16:1, 2-16:1) + phosphatidylethanolamine (1-18:1, 2-16:1) <-> triglyceride (1-16:1, 2-16:1, 3-16:1) + 1-acylglycerophosphoethanolamine (18:1) | endoplasmic reticulum membrane | 2.3.1.158 | PDAT_SCHPO | -
r_2956: PC (1-16:0, 2-16:1) diacylglycerol (1-16:1, 2-16:1) acyltransferase, ER membrane | diglyceride (1-16:1, 2-16:1) + phosphatidylcholine (1-16:0, 2-16:1) <-> triglyceride (1-16:1, 2-16:1, 3-16:1) + 1-acylglycerophosphocholine (16:0) | endoplasmic reticulum membrane | 2.3.1.158 | PDAT_SCHPO | -
r_2957: PC (1-16:1, 2-16:1) diacylglycerol (1-16:1, 2-16:1) acyltransferase, ER membrane | diglyceride (1-16:1, 2-16:1) + phosphatidylcholine (1-16:1, 2-16:1) <-> triglyceride (1-16:1, 2-16:1, 3-16:1) + 1-acylglycerophosphocholine (16:1) | endoplasmic reticulum membrane | 2.3.1.158 | PDAT_SCHPO | -
r_2959: PC (1-18:1, 2-16:1) diacylglycerol (1-16:1, 2-16:1) acyltransferase, ER membrane | diglyceride (1-16:1, 2-16:1) + phosphatidylcholine (1-18:1, 2-16:1) <-> triglyceride (1-16:1, 2-16:1, 3-16:1) + 1-acylglycerophosphocholine (18:1) | endoplasmic reticulum membrane | 2.3.1.158 | PDAT_SCHPO | -
r_2963: PC (1-18:1, 2-18:1) diacylglycerol (1-16:1, 2-16:1) acyltransferase, ER membrane | diglyceride (1-16:1, 2-16:1) + phosphatidylcholine (1-18:1, 2-18:1) <-> triglyceride (1-16:1, 2-16:1, 3-18:1) + 1-acylglycerophosphocholine (18:1) | endoplasmic reticulum membrane | 2.3.1.158 | PDAT_SCHPO | -
r_2896: PE (1-16:0, 2-18:1) diacylglycerol (1-16:1, 2-16:1) acyltransferase, ER membrane | diglyceride (1-16:1, 2-16:1) + phosphatidylethanolamine (1-16:0, 2-18:1) <-> triglyceride (1-16:1, 2-16:1, 3-18:1) + 1-acylglycerophosphoethanolamine (16:0) | endoplasmic reticulum membrane | 2.3.1.158 | PDAT_SCHPO | -
r_2897: PE (1-16:1, 2-18:1) diacylglycerol (1-16:1, 2-16:1) acyltransferase, ER membrane | diglyceride (1-16:1, 2-16:1) + phosphatidylethanolamine (1-16:1, 2-18:1) <-> triglyceride (1-16:1, 2-16:1, 3-18:1) + 1-acylglycerophosphoethanolamine (16:1) | endoplasmic reticulum membrane | 2.3.1.158 | PDAT_SCHPO | -
r_2898: PE (1-18:0, 2-18:1) diacylglycerol (1-16:1, 2-16:1) acyltransferase, ER membrane | diglyceride (1-16:1, 2-16:1) + phosphatidylethanolamine (1-18:0, 2-18:1) <-> triglyceride (1-16:1, 2-16:1, 3-18:1) + 1-acylglycerophosphoethanolamine (18:0) | endoplasmic reticulum membrane | 2.3.1.158 | PDAT_SCHPO | -
r_2899: PE (1-18:1, 2-18:1) diacylglycerol (1-16:1, 2-16:1) acyltransferase, ER membrane | diglyceride (1-16:1, 2-16:1) + phosphatidylethanolamine (1-18:1, 2-18:1) <-> triglyceride (1-16:1, 2-16:1, 3-18:1) + 1-acylglycerophosphoethanolamine (18:1) | endoplasmic reticulum membrane | 2.3.1.158 | PDAT_SCHPO | -
r_2960: PC (1-16:0, 2-18:1) diacylglycerol (1-16:1, 2-16:1) acyltransferase, ER membrane | diglyceride (1-16:1, 2-16:1) + phosphatidylcholine (1-16:0, 2-18:1) <-> triglyceride (1-16:1, 2-16:1, 3-18:1) + 1-acylglycerophosphocholine (16:0) | endoplasmic reticulum membrane | 2.3.1.158 | PDAT_SCHPO | -
r_2961: PC (1-16:1, 2-18:1) diacylglycerol (1-16:1, 2-16:1) acyltransferase, ER membrane | diglyceride (1-16:1, 2-16:1) + phosphatidylcholine (1-16:1, 2-18:1) <-> triglyceride (1-16:1, 2-16:1, 3-18:1) + 1-acylglycerophosphocholine (16:1) | endoplasmic reticulum membrane | 2.3.1.158 | PDAT_SCHPO | -
r_2962: PC (1-18:0, 2-18:1) diacylglycerol (1-16:1, 2-16:1) acyltransferase, ER membrane | diglyceride (1-16:1, 2-16:1) + phosphatidylcholine (1-18:0, 2-18:1) <-> triglyceride (1-16:1, 2-16:1, 3-18:1) + 1-acylglycerophosphocholine (18:0) | endoplasmic reticulum membrane | 2.3.1.158 | PDAT_SCHPO | -
r_2966: PC (1-18:0, 2-16:1) diacylglycerol (1-18:0, 2-16:1) acyltransferase, ER membrane | diglyceride (1-18:0, 2-16:1) + phosphatidylcholine (1-18:0, 2-16:1) <-> triglyceride (1-18:0, 2-16:1, 3-16:1) + 1-acylglycerophosphocholine (18:0) | endoplasmic reticulum membrane | 2.3.1.158 | PDAT_SCHPO | -
r_2900: PE (1-16:0, 2-16:1) diacylglycerol (1-18:0, 2-16:1) acyltransferase, ER membrane | diglyceride (1-18:0, 2-16:1) + phosphatidylethanolamine (1-16:0, 2-16:1) <-> triglyceride (1-18:0, 2-16:1, 3-16:1) + 1-acylglycerophosphoethanolamine (16:0) | endoplasmic reticulum membrane | 2.3.1.158 | PDAT_SCHPO | -
r_2901: PE (1-16:1, 2-16:1) diacylglycerol (1-18:0, 2-16:1) acyltransferase, ER membrane | diglyceride (1-18:0, 2-16:1) + phosphatidylethanolamine (1-16:1, 2-16:1) <-> triglyceride (1-18:0, 2-16:1, 3-16:1) + 1-acylglycerophosphoethanolamine (16:1) | endoplasmic reticulum membrane | 2.3.1.158 | PDAT_SCHPO | -
r_2902: PE (1-18:0, 2-16:1) diacylglycerol (1-18:0, 2-16:1) acyltransferase, ER membrane | diglyceride (1-18:0, 2-16:1) + phosphatidylethanolamine (1-18:0, 2-16:1) <-> triglyceride (1-18:0, 2-16:1, 3-16:1) + 1-acylglycerophosphoethanolamine (18:0) | endoplasmic reticulum membrane | 2.3.1.158 | PDAT_SCHPO | -
r_2903: PE (1-18:1, 2-16:1) diacylglycerol (1-18:0, 2-16:1) acyltransferase, ER membrane | diglyceride (1-18:0, 2-16:1) + phosphatidylethanolamine (1-18:1, 2-16:1) <-> triglyceride (1-18:0, 2-16:1, 3-16:1) + 1-acylglycerophosphoethanolamine (18:1) | endoplasmic reticulum membrane | 2.3.1.158 | PDAT_SCHPO | -
r_2964: PC (1-16:0, 2-16:1) diacylglycerol (1-18:0, 2-16:1) acyltransferase, ER membrane | diglyceride (1-18:0, 2-16:1) + phosphatidylcholine (1-16:0, 2-16:1) <-> triglyceride (1-18:0, 2-16:1, 3-16:1) + 1-acylglycerophosphocholine (16:0) | endoplasmic reticulum membrane | 2.3.1.158 | PDAT_SCHPO | -
r_2965: PC (1-16:1, 2-16:1) diacylglycerol (1-18:0, 2-16:1) acyltransferase, ER membrane | diglyceride (1-18:0, 2-16:1) + phosphatidylcholine (1-16:1, 2-16:1) <-> triglyceride (1-18:0, 2-16:1, 3-16:1) + 1-acylglycerophosphocholine (16:1) | endoplasmic reticulum membrane | 2.3.1.158 | PDAT_SCHPO | -
r_2967: PC (1-18:1, 2-16:1) diacylglycerol (1-18:0, 2-16:1) acyltransferase, ER membrane | diglyceride (1-18:0, 2-16:1) + phosphatidylcholine (1-18:1, 2-16:1) <-> triglyceride (1-18:0, 2-16:1, 3-16:1) + 1-acylglycerophosphocholine (18:1) | endoplasmic reticulum membrane | 2.3.1.158 | PDAT_SCHPO | -
r_2971: PC (1-18:1, 2-18:1) diacylglycerol (1-18:0, 2-16:1) acyltransferase, ER membrane | diglyceride (1-18:0, 2-16:1) + phosphatidylcholine (1-18:1, 2-18:1) <-> triglyceride (1-18:0, 2-16:1, 3-18:1) + 1-acylglycerophosphocholine (18:1) | endoplasmic reticulum membrane | 2.3.1.158 | PDAT_SCHPO | -
r_2904: PE (1-16:0, 2-18:1) diacylglycerol (1-18:0, 2-16:1) acyltransferase, ER membrane | diglyceride (1-18:0, 2-16:1) + phosphatidylethanolamine (1-16:0, 2-18:1) <-> triglyceride (1-18:0, 2-16:1, 3-18:1) + 1-acylglycerophosphoethanolamine (16:0) | endoplasmic reticulum membrane | 2.3.1.158 | PDAT_SCHPO | -
r_2905: PE (1-16:1, 2-18:1) diacylglycerol (1-18:0, 2-16:1) acyltransferase, ER membrane | diglyceride (1-18:0, 2-16:1) + phosphatidylethanolamine (1-16:1, 2-18:1) <-> triglyceride (1-18:0, 2-16:1, 3-18:1) + 1-acylglycerophosphoethanolamine (16:1) | endoplasmic reticulum membrane | 2.3.1.158 | PDAT_SCHPO | -
r_2906: PE (1-18:0, 2-18:1) diacylglycerol (1-18:0, 2-16:1) acyltransferase, ER membrane | diglyceride (1-18:0, 2-16:1) + phosphatidylethanolamine (1-18:0, 2-18:1) <-> triglyceride (1-18:0, 2-16:1, 3-18:1) + 1-acylglycerophosphoethanolamine (18:0) | endoplasmic reticulum membrane | 2.3.1.158 | PDAT_SCHPO | -
r_2907: PE (1-18:1, 2-18:1) diacylglycerol (1-18:0, 2-16:1) acyltransferase, ER membrane | diglyceride (1-18:0, 2-16:1) + phosphatidylethanolamine (1-18:1, 2-18:1) <-> triglyceride (1-18:0, 2-16:1, 3-18:1) + 1-acylglycerophosphoethanolamine (18:1) | endoplasmic reticulum membrane | 2.3.1.158 | PDAT_SCHPO | -
r_2968: PC (1-16:0, 2-18:1) diacylglycerol (1-18:0, 2-16:1) acyltransferase, ER membrane | diglyceride (1-18:0, 2-16:1) + phosphatidylcholine (1-16:0, 2-18:1) <-> triglyceride (1-18:0, 2-16:1, 3-18:1) + 1-acylglycerophosphocholine (16:0) | endoplasmic reticulum membrane | 2.3.1.158 | PDAT_SCHPO | -
r_2969: PC (1-16:1, 2-18:1) diacylglycerol (1-18:0, 2-16:1) acyltransferase, ER membrane | diglyceride (1-18:0, 2-16:1) + phosphatidylcholine (1-16:1, 2-18:1) <-> triglyceride (1-18:0, 2-16:1, 3-18:1) + 1-acylglycerophosphocholine (16:1) | endoplasmic reticulum membrane | 2.3.1.158 | PDAT_SCHPO | -
r_2970: PC (1-18:0, 2-18:1) diacylglycerol (1-18:0, 2-16:1) acyltransferase, ER membrane | diglyceride (1-18:0, 2-16:1) + phosphatidylcholine (1-18:0, 2-18:1) <-> triglyceride (1-18:0, 2-16:1, 3-18:1) + 1-acylglycerophosphocholine (18:0) | endoplasmic reticulum membrane | 2.3.1.158 | PDAT_SCHPO | -
r_2974: PC (1-18:0, 2-16:1) diacylglycerol (1-18:1, 2-16:1) acyltransferase, ER membrane | diglyceride (1-18:1, 2-16:1) + phosphatidylcholine (1-18:0, 2-16:1) <-> triglyceride (1-18:1, 2-16:1, 3-16:1) + 1-acylglycerophosphocholine (18:0) | endoplasmic reticulum membrane | 2.3.1.158 | PDAT_SCHPO | -
r_2908: PE (1-16:0, 2-16:1) diacylglycerol (1-18:1, 2-16:1) acyltransferase, ER membrane | diglyceride (1-18:1, 2-16:1) + phosphatidylethanolamine (1-16:0, 2-16:1) <-> triglyceride (1-18:1, 2-16:1, 3-16:1) + 1-acylglycerophosphoethanolamine (16:0) | endoplasmic reticulum membrane | 2.3.1.158 | PDAT_SCHPO | -
r_2909: PE (1-16:1, 2-16:1) diacylglycerol (1-18:1, 2-16:1) acyltransferase, ER membrane | diglyceride (1-18:1, 2-16:1) + phosphatidylethanolamine (1-16:1, 2-16:1) <-> triglyceride (1-18:1, 2-16:1, 3-16:1) + 1-acylglycerophosphoethanolamine (16:1) | endoplasmic reticulum membrane | 2.3.1.158 | PDAT_SCHPO | -
r_2910: PE (1-18:0, 2-16:1) diacylglycerol (1-18:1, 2-16:1) acyltransferase, ER membrane | diglyceride (1-18:1, 2-16:1) + phosphatidylethanolamine (1-18:0, 2-16:1) <-> triglyceride (1-18:1, 2-16:1, 3-16:1) + 1-acylglycerophosphoethanolamine (18:0) | endoplasmic reticulum membrane | 2.3.1.158 | PDAT_SCHPO | -
r_2911: PE (1-18:1, 2-16:1) diacylglycerol (1-18:1, 2-16:1) acyltransferase, ER membrane | diglyceride (1-18:1, 2-16:1) + phosphatidylethanolamine (1-18:1, 2-16:1) <-> triglyceride (1-18:1, 2-16:1, 3-16:1) + 1-acylglycerophosphoethanolamine (18:1) | endoplasmic reticulum membrane | 2.3.1.158 | PDAT_SCHPO | -
r_2972: PC (1-16:0, 2-16:1) diacylglycerol (1-18:1, 2-16:1) acyltransferase, ER membrane | diglyceride (1-18:1, 2-16:1) + phosphatidylcholine (1-16:0, 2-16:1) <-> triglyceride (1-18:1, 2-16:1, 3-16:1) + 1-acylglycerophosphocholine (16:0) | endoplasmic reticulum membrane | 2.3.1.158 | PDAT_SCHPO | -
r_2973: PC (1-16:1, 2-16:1) diacylglycerol (1-18:1, 2-16:1) acyltransferase, ER membrane | diglyceride (1-18:1, 2-16:1) + phosphatidylcholine (1-16:1, 2-16:1) <-> triglyceride (1-18:1, 2-16:1, 3-16:1) + 1-acylglycerophosphocholine (16:1) | endoplasmic reticulum membrane | 2.3.1.158 | PDAT_SCHPO | -
r_2975: PC (1-18:1, 2-16:1) diacylglycerol (1-18:1, 2-16:1) acyltransferase, ER membrane | diglyceride (1-18:1, 2-16:1) + phosphatidylcholine (1-18:1, 2-16:1) <-> triglyceride (1-18:1, 2-16:1, 3-16:1) + 1-acylglycerophosphocholine (18:1) | endoplasmic reticulum membrane | 2.3.1.158 | PDAT_SCHPO | -
r_2979: PC (1-18:1, 2-18:1) diacylglycerol (1-18:1, 2-16:1) acyltransferase, ER membrane | diglyceride (1-18:1, 2-16:1) + phosphatidylcholine (1-18:1, 2-18:1) <-> triglyceride (1-18:1, 2-16:1, 3-18:1) + 1-acylglycerophosphocholine (18:1) | endoplasmic reticulum membrane | 2.3.1.158 | PDAT_SCHPO | -
r_2912: PE (1-16:0, 2-18:1) diacylglycerol (1-18:1, 2-16:1) acyltransferase, ER membrane | diglyceride (1-18:1, 2-16:1) + phosphatidylethanolamine (1-16:0, 2-18:1) <-> triglyceride (1-18:1, 2-16:1, 3-18:1) + 1-acylglycerophosphoethanolamine (16:0) | endoplasmic reticulum membrane | 2.3.1.158 | PDAT_SCHPO | -
r_2913: PE (1-16:1, 2-18:1) diacylglycerol (1-18:1, 2-16:1) acyltransferase, ER membrane | diglyceride (1-18:1, 2-16:1) + phosphatidylethanolamine (1-16:1, 2-18:1) <-> triglyceride (1-18:1, 2-16:1, 3-18:1) + 1-acylglycerophosphoethanolamine (16:1) | endoplasmic reticulum membrane | 2.3.1.158 | PDAT_SCHPO | -
r_2914: PE (1-18:0, 2-18:1) diacylglycerol (1-18:1, 2-16:1) acyltransferase, ER membrane | diglyceride (1-18:1, 2-16:1) + phosphatidylethanolamine (1-18:0, 2-18:1) <-> triglyceride (1-18:1, 2-16:1, 3-18:1) + 1-acylglycerophosphoethanolamine (18:0) | endoplasmic reticulum membrane | 2.3.1.158 | PDAT_SCHPO | -
r_2915: PE (1-18:1, 2-18:1) diacylglycerol (1-18:1, 2-16:1) acyltransferase, ER membrane | diglyceride (1-18:1, 2-16:1) + phosphatidylethanolamine (1-18:1, 2-18:1) <-> triglyceride (1-18:1, 2-16:1, 3-18:1) + 1-acylglycerophosphoethanolamine (18:1) | endoplasmic reticulum membrane | 2.3.1.158 | PDAT_SCHPO | -
r_2976: PC (1-16:0, 2-18:1) diacylglycerol (1-18:1, 2-16:1) acyltransferase, ER membrane | diglyceride (1-18:1, 2-16:1) + phosphatidylcholine (1-16:0, 2-18:1) <-> triglyceride (1-18:1, 2-16:1, 3-18:1) + 1-acylglycerophosphocholine (16:0) | endoplasmic reticulum membrane | 2.3.1.158 | PDAT_SCHPO | -
r_2977: PC (1-16:1, 2-18:1) diacylglycerol (1-18:1, 2-16:1) acyltransferase, ER membrane | diglyceride (1-18:1, 2-16:1) + phosphatidylcholine (1-16:1, 2-18:1) <-> triglyceride (1-18:1, 2-16:1, 3-18:1) + 1-acylglycerophosphocholine (16:1) | endoplasmic reticulum membrane | 2.3.1.158 | PDAT_SCHPO | -
r_2978: PC (1-18:0, 2-18:1) diacylglycerol (1-18:1, 2-16:1) acyltransferase, ER membrane | diglyceride (1-18:1, 2-16:1) + phosphatidylcholine (1-18:0, 2-18:1) <-> triglyceride (1-18:1, 2-16:1, 3-18:1) + 1-acylglycerophosphocholine (18:0) | endoplasmic reticulum membrane | 2.3.1.158 | PDAT_SCHPO | -
r_2982: PC (1-18:0, 2-16:1) diacylglycerol (1-16:0, 2-18:1) acyltransferase, ER membrane | diglyceride (1-16:0, 2-18:1) + phosphatidylcholine (1-18:0, 2-16:1) <-> triglyceride (1-16:0, 2-18:1, 3-16:1) + 1-acylglycerophosphocholine (18:0) | endoplasmic reticulum membrane | 2.3.1.158 | PDAT_SCHPO | -
r_2916: PE (1-16:0, 2-16:1) diacylglycerol (1-16:0, 2-18:1) acyltransferase, ER membrane | diglyceride (1-16:0, 2-18:1) + phosphatidylethanolamine (1-16:0, 2-16:1) <-> triglyceride (1-16:0, 2-18:1, 3-16:1) + 1-acylglycerophosphoethanolamine (16:0) | endoplasmic reticulum membrane | 2.3.1.158 | PDAT_SCHPO | -
r_2917: PE (1-16:1, 2-16:1) diacylglycerol (1-16:0, 2-18:1) acyltransferase, ER membrane | diglyceride (1-16:0, 2-18:1) + phosphatidylethanolamine (1-16:1, 2-16:1) <-> triglyceride (1-16:0, 2-18:1, 3-16:1) + 1-acylglycerophosphoethanolamine (16:1) | endoplasmic reticulum membrane | 2.3.1.158 | PDAT_SCHPO | -
r_2918: PE (1-18:0, 2-16:1) diacylglycerol (1-16:0, 2-18:1) acyltransferase, ER membrane | diglyceride (1-16:0, 2-18:1) + phosphatidylethanolamine (1-18:0, 2-16:1) <-> triglyceride (1-16:0, 2-18:1, 3-16:1) + 1-acylglycerophosphoethanolamine (18:0) | endoplasmic reticulum membrane | 2.3.1.158 | PDAT_SCHPO | -
r_2919: PE (1-18:1, 2-16:1) diacylglycerol (1-16:0, 2-18:1) acyltransferase, ER membrane | diglyceride (1-16:0, 2-18:1) + phosphatidylethanolamine (1-18:1, 2-16:1) <-> triglyceride (1-16:0, 2-18:1, 3-16:1) + 1-acylglycerophosphoethanolamine (18:1) | endoplasmic reticulum membrane | 2.3.1.158 | PDAT_SCHPO | -
r_2980: PC (1-16:0, 2-16:1) diacylglycerol (1-16:0, 2-18:1) acyltransferase, ER membrane | diglyceride (1-16:0, 2-18:1) + phosphatidylcholine (1-16:0, 2-16:1) <-> triglyceride (1-16:0, 2-18:1, 3-16:1) + 1-acylglycerophosphocholine (16:0) | endoplasmic reticulum membrane | 2.3.1.158 | PDAT_SCHPO | -
r_2981: PC (1-16:1, 2-16:1) diacylglycerol (1-16:0, 2-18:1) acyltransferase, ER membrane | diglyceride (1-16:0, 2-18:1) + phosphatidylcholine (1-16:1, 2-16:1) <-> triglyceride (1-16:0, 2-18:1, 3-16:1) + 1-acylglycerophosphocholine (16:1) | endoplasmic reticulum membrane | 2.3.1.158 | PDAT_SCHPO | -
r_2983: PC (1-18:1, 2-16:1) diacylglycerol (1-16:0, 2-18:1) acyltransferase, ER membrane | diglyceride (1-16:0, 2-18:1) + phosphatidylcholine (1-18:1, 2-16:1) <-> triglyceride (1-16:0, 2-18:1, 3-16:1) + 1-acylglycerophosphocholine (18:1) | endoplasmic reticulum membrane | 2.3.1.158 | PDAT_SCHPO | -
r_2987: PC (1-18:1, 2-18:1) diacylglycerol (1-16:0, 2-18:1) acyltransferase, ER membrane | diglyceride (1-16:0, 2-18:1) + phosphatidylcholine (1-18:1, 2-18:1) <-> triglyceride (1-16:0, 2-18:1, 3-18:1) + 1-acylglycerophosphocholine (18:1) | endoplasmic reticulum membrane | 2.3.1.158 | PDAT_SCHPO | -
r_2920: PE (1-16:0, 2-18:1) diacylglycerol (1-16:0, 2-18:1) acyltransferase, ER membrane | diglyceride (1-16:0, 2-18:1) + phosphatidylethanolamine (1-16:0, 2-18:1) <-> triglyceride (1-16:0, 2-18:1, 3-18:1) + 1-acylglycerophosphoethanolamine (16:0) | endoplasmic reticulum membrane | 2.3.1.158 | PDAT_SCHPO | -
r_2921: PE (1-16:1, 2-18:1) diacylglycerol (1-16:0, 2-18:1) acyltransferase, ER membrane | diglyceride (1-16:0, 2-18:1) + phosphatidylethanolamine (1-16:1, 2-18:1) <-> triglyceride (1-16:0, 2-18:1, 3-18:1) + 1-acylglycerophosphoethanolamine (16:1) | endoplasmic reticulum membrane | 2.3.1.158 | PDAT_SCHPO | -
r_2922: PE (1-18:0, 2-18:1) diacylglycerol (1-16:0, 2-18:1) acyltransferase, ER membrane | diglyceride (1-16:0, 2-18:1) + phosphatidylethanolamine (1-18:0, 2-18:1) <-> triglyceride (1-16:0, 2-18:1, 3-18:1) + 1-acylglycerophosphoethanolamine (18:0) | endoplasmic reticulum membrane | 2.3.1.158 | PDAT_SCHPO | -
r_2923: PE (1-18:1, 2-18:1) diacylglycerol (1-16:0, 2-18:1) acyltransferase, ER membrane | diglyceride (1-16:0, 2-18:1) + phosphatidylethanolamine (1-18:1, 2-18:1) <-> triglyceride (1-16:0, 2-18:1, 3-18:1) + 1-acylglycerophosphoethanolamine (18:1) | endoplasmic reticulum membrane | 2.3.1.158 | PDAT_SCHPO | -
r_2984: PC (1-16:0, 2-18:1) diacylglycerol (1-16:0, 2-18:1) acyltransferase, ER membrane | diglyceride (1-16:0, 2-18:1) + phosphatidylcholine (1-16:0, 2-18:1) <-> triglyceride (1-16:0, 2-18:1, 3-18:1) + 1-acylglycerophosphocholine (16:0) | endoplasmic reticulum membrane | 2.3.1.158 | PDAT_SCHPO | -
r_2985: PC (1-16:1, 2-18:1) diacylglycerol (1-16:0, 2-18:1) acyltransferase, ER membrane | diglyceride (1-16:0, 2-18:1) + phosphatidylcholine (1-16:1, 2-18:1) <-> triglyceride (1-16:0, 2-18:1, 3-18:1) + 1-acylglycerophosphocholine (16:1) | endoplasmic reticulum membrane | 2.3.1.158 | PDAT_SCHPO | -
r_2986: PC (1-18:0, 2-18:1) diacylglycerol (1-16:0, 2-18:1) acyltransferase, ER membrane | diglyceride (1-16:0, 2-18:1) + phosphatidylcholine (1-18:0, 2-18:1) <-> triglyceride (1-16:0, 2-18:1, 3-18:1) + 1-acylglycerophosphocholine (18:0) | endoplasmic reticulum membrane | 2.3.1.158 | PDAT_SCHPO | -
r_2990: PC (1-18:0, 2-16:1) diacylglycerol (1-16:1, 2-18:1) acyltransferase, ER membrane | diglyceride (1-16:1, 2-18:1) + phosphatidylcholine (1-18:0, 2-16:1) <-> triglyceride (1-16:1, 2-18:1, 3-16:1) + 1-acylglycerophosphocholine (18:0) | endoplasmic reticulum membrane | 2.3.1.158 | PDAT_SCHPO | -
r_2924: PE (1-16:0, 2-16:1) diacylglycerol (1-16:1, 2-18:1) acyltransferase, ER membrane | diglyceride (1-16:1, 2-18:1) + phosphatidylethanolamine (1-16:0, 2-16:1) <-> triglyceride (1-16:1, 2-18:1, 3-16:1) + 1-acylglycerophosphoethanolamine (16:0) | endoplasmic reticulum membrane | 2.3.1.158 | PDAT_SCHPO | -